Organism: Bacillus gobiensis. Proteins placed by automatic annotation (unreviewed entries).

Member: glucose-1-phosphate adenylyltransferase (EC 2.7.7.27). Genes: glgC (AM592_11245, A0A0M5JE94)
  alpha-D-glucose 1-phosphate + ATP + H(+) = ADP-alpha-D-glucose + diphosphate [RHEA:12120]
Member: starch synthase (EC 2.4.1.21). Genes: glgA (AM592_11235, A0A0M4FUM2)
  [(1->4)-alpha-D-glucosyl](n) + ADP-alpha-D-glucose = [(1->4)-alpha-D-glucosyl](n+1) + ADP + H(+) [RHEA:18189]
Other members. Genes: glgB (AM592_11250, A0A0M4G9M9)

Pathway: glycogen biosynthesis (glycan biosynthesis) in Bacillus gobiensis.
